Pathway: DNA replication - Candidatus Mikella endobia
KEGG pathway cmik03030
Organism: Candidatus Mikella endobia (Prokaryotes > Bacteria > Enterobacteria > Mikella)
The steps and any description are KEGG's general ones. This genome's genes are matched to them by orthology.
Class: Genetic Information Processing > Replication and repair

Genes
dnaQ (PMARG_ME00171): DNA polymerase III subunit epsilon [K02342; EC 2.7.7.7]
dnaE (PMARG_ME00244): DNA polymerase III subunit alpha [K02337; EC 2.7.7.7]
dnaX (PMARG_ME00291): DNA polymerase III subunit tau [K02343; EC 2.7.7.7]
holB (PMARG_ME00072): DNA polymerase III subunit delta' [K02341; EC 2.7.7.7]
holA (PMARG_ME00324): DNA polymerase III subunit delta [K02340; EC 2.7.7.7]
holC (PMARG_ME00296): DNA polymerase III subunit chi [K02339; EC 2.7.7.7]
dnaN (PMARG_ME00058): DNA polymerase III subunit beta [K02338; EC 2.7.7.7]
dnaB (PMARG_ME00239): Replicative DNA helicase [K02314; EC 5.6.2.3]
dnaG (PMARG_ME00152): DNA primase [K02316; EC 2.7.7.101]
ssb (PMARG_ME00240): Single-stranded DNA-binding protein [K03111]
rnhA (PMARG_ME00172): Ribonuclease HI [K03469; EC 3.1.26.4]
ligA (PMARG_ME00309): DNA ligase [K01972; EC 6.5.1.2]
